Complex: Predicted complex RAB9A-SPHK2
Organism: Homo sapiens
Complex Portal accession: CPX-18309

Components:
- RAB9A (Ras-related protein Rab-9A, UniProt P51151)
- SPHK2 (Sphingosine kinase 2, UniProt Q9NRA0)

hu.MAP: huMAP3_04944.1
Evidence: machine learning method evidence used in automatic assertion (ECO:0008004)